Pathway: Fructose and mannose metabolism - Bacteroides helcogenes
KEGG pathway bhl00051
Organism: Bacteroides helcogenes (Prokaryotes > Bacteria > Bacteroidota > Bacteroides)
Projected from a reference pathway through KEGG orthologs, so not all of it need apply to this organism.
Class: Metabolism > Carbohydrate metabolism

[GDP-Man biosynthesis, Fru-6P => GDP-Man (module M01000, complete in this genome)]
1. D-Fructose 6-phosphate <=> D-Mannose 6-phosphate. D-Mannose 6-phosphate <=> D-Fructose 6-phosphate (R00772, EC 5.3.1.8). Catalysed by mannose-6-phosphate isomerase: Bache_2862.
2. D-Mannose 6-phosphate <=> D-Mannose 1-phosphate (R01818, EC 5.4.2.8). Catalysed by phosphomannomutase: Bache_0041.
3. D-Mannose 1-phosphate => GDP-mannose. GTP + D-Mannose 1-phosphate <=> Diphosphate + GDP-mannose (R00885, EC 2.7.7.13). Catalysed by mannose-1-phosphate guanylyltransferase: Bache_0987.

[GDP-L-Fuc biosynthesis, GDP-Man => GDP-L-Fuc (module M01016, complete in this genome)]
1. GDP-mannose => GDP-4-dehydro-6-deoxy-D-mannose. GDP-mannose <=> GDP-4-dehydro-6-deoxy-D-mannose + H2O (R00888, EC 4.2.1.47). Catalysed by GDPmannose 4,6-dehydratase: Bache_2166, Bache_2727, Bache_2955.
2. GDP-4-dehydro-6-deoxy-D-mannose => GDP-L-fucose. GDP-L-fucose + NADP+ <=> GDP-4-dehydro-6-deoxy-D-mannose + NADPH + H+ (R05692, EC 1.1.1.271). Catalysed by GDP-L-fucose synthase: Bache_2728.

[Further reactions]
  D-Fructose => D-Fructose 6-phosphate. ATP + D-Fructose <=> ADP + D-Fructose 6-phosphate (R00760, EC 2.7.1.4). Catalysed by fructokinase: Bache_0616, Bache_3125.
  D-Fructose 6-phosphate => D-Fructose 1,6-bisphosphate. ATP + D-Fructose 6-phosphate <=> ADP + D-Fructose 1,6-bisphosphate (R00756, EC 2.7.1.11). Catalysed by 6-phosphofructokinase 1: Bache_3312; ATP-dependent phosphofructokinase / diphosphate-dependent phosphofructokinase: Bache_0556.
  D-Fructose 1,6-bisphosphate => D-Fructose 6-phosphate. D-Fructose 1,6-bisphosphate + H2O <=> D-Fructose 6-phosphate + Orthophosphate (R00762, EC 3.1.3.11). Catalysed by fructose-1,6-bisphosphatase III: Bache_2731.
  D-Fructose 6-phosphate <=> D-Fructose 1,6-bisphosphate. Diphosphate + D-Fructose 6-phosphate <=> Orthophosphate + D-Fructose 1,6-bisphosphate (R00764, EC 2.7.1.90). Catalysed by diphosphate-dependent phosphofructokinase: Bache_2890; ATP-dependent phosphofructokinase / diphosphate-dependent phosphofructokinase: Bache_0556.
  D-Fructose 1,6-bisphosphate <=> D-Glyceraldehyde 3-phosphate. D-Fructose 1,6-bisphosphate <=> Glycerone phosphate + D-Glyceraldehyde 3-phosphate (R01068, EC 4.1.2.13). Catalysed by fructose-bisphosphate aldolase, class II: Bache_1679.
  D-Glyceraldehyde 3-phosphate <=> Glycerone phosphate (R01015, EC 5.3.1.1). Catalysed by triosephosphate isomerase (TIM): Bache_0080.
  D-Fructose 1-phosphate <=> Glycerone phosphate + D-Glyceraldehyde (R02568, EC 4.1.2.13). Catalysed by fructose-bisphosphate aldolase, class II: Bache_1679.
  1,4-beta-D-Mannan => D-Mannose. 1,4-beta-D-Mannan + (n-1) H2O <=> n D-Mannose (R01332, EC 3.2.1.78). Catalysed by mannan endo-1,4-beta-mannosidase: Bache_0228; mannan endo-1,4-beta-mannosidase: Bache_0234.
  Fructan => D-Fructose. Fructan(n+1) + H2O <=> D-Fructose + Fructan(n) (R00879, EC 3.2.1.80). Catalysed by fructan beta-fructosidase: Bache_3127.
  L-Rhamnulose => L-Rhamnulose 1-phosphate. ATP + L-Rhamnulose <=> ADP + L-Rhamnulose 1-phosphate (R03014, EC 2.7.1.5). Catalysed by rhamnulokinase: Bache_2992.
  alpha-D-Glucose <=> D-Fructose (R00878, EC 5.3.1.5). Catalysed by xylose isomerase: Bache_2355.
  L-Fucose <=> L-Fuculose (R03163, EC 5.3.1.25, 5.3.1.3). Catalysed by L-fucose/D-arabinose isomerase: Bache_2995.
  D-Allose 6-phosphate <=> D-Allulose 6-phosphate (R09030, EC 5.3.1.6). Catalysed by ribose 5-phosphate isomerase B: Bache_1021, Bache_2867.

[Compounds on the reference map, across all species]
D-Fructose 6-phosphate; D-Fructose; GDP-mannose; Glycerone phosphate; D-Glyceraldehyde 3-phosphate; D-Mannose; (S)-Lactate; L-Sorbose; alpha-D-Glucose; D-Mannose 6-phosphate; GDP-L-fucose; D-Fructose 1,6-bisphosphate; Mannitol; (S)-Lactaldehyde; Mannan; L-Rhamnose; D-Glyceraldehyde; D-Mannose 1-phosphate; D-Mannitol 1-phosphate; beta-D-Fructose 2,6-bisphosphate; D-Sorbitol; L-Rhamnulose; GDP-D-mannuronate; L-Fucose; D-Fructose 1-phosphate; Sorbitol 6-phosphate; L-Fuculose 1-phosphate; L-Rhamnulose 1-phosphate; GDP-4-dehydro-6-deoxy-D-mannose; Fructan; D-Allose; L-Fuconate; L-Fuculose; (Alginate)n; L-Rhamnonate; L-Rhamnofuranose; 1,4-beta-D-Mannan; Sorbose 1-phosphate; D-Allose 6-phosphate; GDP-6-deoxy-D-talose; L-Fucose 1-phosphate; L-Rhamnono-1,4-lactone; GDP-6-deoxy-D-mannose; beta-D-Fructose 2-phosphate; 2-Dehydro-3-deoxy-L-fuconate; 2-Dehydro-3-deoxy-L-rhamnonate; (beta-D-Mannuronate)n; Oligouronide with 4-deoxy-alpha-L-erythro-hex-4-enopyranuronosyl group; ADP-mannose; 2-(alpha-D-Mannosyl)-3-phosphoglycerate; 2-O-(alpha-D-Mannosyl)-D-glycerate; L-Fucono-1,5-lactone; D-Allulose 6-phosphate; 2,4-Diketo-3-deoxy-L-fuconate; beta-L-Fucopyranose

[Modules complete in this genome]
  GDP-L-Fuc biosynthesis, GDP-Man => GDP-L-Fuc (M01016)
  GDP-Man biosynthesis, Fru-6P => GDP-Man (M01000)

[Related pathways]
  Glycolysis / Gluconeogenesis; Galactose metabolism; Ascorbate and aldarate metabolism; Amino sugar and nucleotide sugar metabolism; Pyruvate metabolism
